A KEGG organism pathway
Organism: Mesorhizobium amorphae (Prokaryotes > Bacteria > Alphaproteobacteria > Mesorhizobium)
Genes are placed on KEGG's reference pathway by orthology. The organism may not use every step.

## Genes
* A6B35_04450: Ku protein [K10979]
* A6B35_25440: Ku protein [K10979]
* A6B35_15060: Ku protein [K10979]
* A6B35_04445: DNA ligase [K01971; EC 6.5.1.1]
* A6B35_25400: DNA ligase [K01971; EC 6.5.1.1]

This pathway is Non-homologous end-joining - Mesorhizobium amorphae.
KEGG pathway mamo03450
Class: Genetic Information Processing > Replication and repair
